Asparagine biosynthesis in Cellulosilyticum lentocellum DSM 5427

Genome GCF_000178835.2 (Clostridia); 2 of 2 orthologous groups present.

- AsnA, Asparagine synthetase A (COG2502; EC 6.3.1.1): CLOLE_RS08595 (WP_013656709.1, 335 aa)
- AsnB, Asparagine synthetase B (glutamine-hydrolyzing) (COG0367; EC 6.3.5.4): CLOLE_RS05370 (WP_013656078.1, 610 aa), CLOLE_RS18570 (WP_013658662.1, 612 aa)
